MapMan bin: Phytohormone action > abscisic acid > perception and signalling > receptor activities > recruitment factor (CAR)
Species: Lotus japonicus
Database: MapMan bin assignment (PLAZA 5.0)
Identifier: 11.1.2.1.2
Parent bin: Phytohormone action > abscisic acid > perception and signalling > receptor activities

Genes assigned to this bin (5):
Lj2g0015157 Lj2g0019626 Lj4g0022351 Lj4g0026851 Lj6g0026191
